Riboflavin metabolism - Legionella longbeachae
KEGG pathway llo00740
Organism: Legionella longbeachae (Prokaryotes > Bacteria > other Gammaproteobacteria > Legionella)
Genes are placed on KEGG's reference pathway by orthology. The organism may not use every step.
Class: Metabolism > Metabolism of cofactors and vitamins

[Riboflavin biosynthesis, plants and bacteria, GTP => riboflavin/FMN/FAD (module M00125, partly present)]
1) GTP => 2,5-Diamino-6-(5-phospho-D-ribosylamino)pyrimidin-4(3H)-one. GTP + 4 H2O <=> Formate + 2,5-Diamino-6-(5-phospho-D-ribosylamino)pyrimidin-4(3H)-one + 2 Orthophosphate (R00425, EC 3.5.4.25). Catalysed by 3,4-dihydroxy 2-butanone 4-phosphate synthase / GTP cyclohydrolase II: ribA (LLO_1038).
2) 2,5-Diamino-6-(5-phospho-D-ribosylamino)pyrimidin-4(3H)-one => 5-Amino-6-(5'-phosphoribosylamino)uracil. 2,5-Diamino-6-(5-phospho-D-ribosylamino)pyrimidin-4(3H)-one + H2O <=> 5-Amino-6-(5'-phosphoribosylamino)uracil + Ammonia (R03459, EC 3.5.4.26). Catalysed by diaminohydroxyphosphoribosylaminopyrimidine deaminase / 5-amino-6-(5-phosphoribosylamino)uracil reductase: ribD (LLO_1037).
3) 5-Amino-6-(5'-phosphoribosylamino)uracil => 5-Amino-6-(5'-phospho-D-ribitylamino)uracil. 5-Amino-6-(5'-phospho-D-ribitylamino)uracil + NADP+ <=> 5-Amino-6-(5'-phosphoribosylamino)uracil + NADPH + H+ (R03458, EC 1.1.1.193). Catalysed by diaminohydroxyphosphoribosylaminopyrimidine deaminase / 5-amino-6-(5-phosphoribosylamino)uracil reductase: ribD.
4) 5-Amino-6-(5'-phospho-D-ribitylamino)uracil => 5-Amino-6-(1-D-ribitylamino)uracil. Reaction R07280. No gene is listed for this step.
5) New starting compound: D-Ribulose 5-phosphate => L-3,4-Dihydroxybutan-2-one 4-phosphate. D-Ribulose 5-phosphate <=> L-3,4-Dihydroxybutan-2-one 4-phosphate + Formate (R07281, EC 4.1.99.12). Catalysed by 3,4-dihydroxy 2-butanone 4-phosphate synthase / GTP cyclohydrolase II: ribA.
6) 5-Amino-6-(1-D-ribitylamino)uracil + L-3,4-Dihydroxybutan-2-one 4-phosphate => 6,7-Dimethyl-8-(D-ribityl)lumazine. 5-Amino-6-(1-D-ribitylamino)uracil + L-3,4-Dihydroxybutan-2-one 4-phosphate <=> 6,7-Dimethyl-8-(D-ribityl)lumazine + 2 H2O + Orthophosphate (R04457, EC 2.5.1.78). Catalysed by 6,7-dimethyl-8-ribityllumazine synthase: LLO_1262, LLO_1263.
7) 6,7-Dimethyl-8-(D-ribityl)lumazine => Riboflavin. 2 6,7-Dimethyl-8-(D-ribityl)lumazine <=> Riboflavin + 5-Amino-6-(1-D-ribitylamino)uracil (R00066, EC 2.5.1.9). Catalysed by riboflavin synthase: ribE (LLO_0215).
8) Riboflavin => FMN. ATP + Riboflavin <=> ADP + FMN (R00549, EC 2.7.1.26). Catalysed by riboflavin kinase / FMN adenylyltransferase: ribF (LLO_1960).
9) FMN => FAD. ATP + FMN <=> Diphosphate + FAD (R00161, EC 2.7.7.2). Catalysed by riboflavin kinase / FMN adenylyltransferase: ribF.

[Further reactions]
* Dimethylallyl phosphate + Reduced FMN => Prenylated FMNH2. Dimethylallyl phosphate + Reduced FMN <=> Prenylated FMNH2 + Orthophosphate (R11225, EC 2.5.1.129). Catalysed by flavin prenyltransferase: ubiX (LLO_3128).
* Prenol => Dimethylallyl phosphate. Prenol + ATP <=> Dimethylallyl phosphate + ADP (R12897, EC 2.7.1.-). Catalysed by hydroxyethylthiazole kinase: LLO_1024.
